Phosphatidylethanolamine biosynthesis in Magnetospirillum fulvum

Class: Phospholipid metabolism. Proteins placed by automatic annotation (unreviewed entries).

Sub-pathway: phosphatidylethanolamine from CDP-diacylglycerol
Step 2 of 2: phosphatidylserine decarboxylase (EC 4.1.1.65). Genes: psd (SAMN04244559_01026, A0A1H6HA11)
  a 1,2-diacyl-sn-glycero-3-phospho-L-serine + H(+) = a 1,2-diacyl-sn-glycero-3-phosphoethanolamine + CO2 [RHEA:20828]
